# Vitamin B6 metabolism - Kwoniella shivajii
KEGG pathway ksh00750
Organism: Kwoniella shivajii (Eukaryotes > Fungi > Basidiomycetes > Tremellomycetes)
Derived from the reference map by orthology, which does not show that the pathway is active here.
Class: Metabolism > Metabolism of cofactors and vitamins

## Reactions
  2-Oxo-3-hydroxy-4-phosphobutanoate <=> O-Phospho-4-hydroxy-L-threonine. O-Phospho-4-hydroxy-L-threonine + 2-Oxoglutarate <=> 2-Oxo-3-hydroxy-4-phosphobutanoate + L-Glutamate (R05085, EC 2.6.1.52). Catalysed by phosphoserine aminotransferase: IL334_002731 (87954862).
  Pyridoxine phosphate => Pyridoxal phosphate. Pyridoxine phosphate + Oxygen <=> Hydrogen peroxide + Pyridoxal phosphate (R00278, EC 1.4.3.5). Catalysed by pyridoxamine 5'-phosphate oxidase: IL334_001575 (87953706), IL334_002295 (87954426).
  D-Ribose 5-phosphate + D-Glyceraldehyde 3-phosphate + L-Glutamine => Pyridoxal phosphate. D-Ribose 5-phosphate + D-Glyceraldehyde 3-phosphate + L-Glutamine <=> Pyridoxal phosphate + L-Glutamate + 3 H2O + Orthophosphate (R10089, EC 4.3.3.6). Catalysed by pyridoxal 5'-phosphate synthase pdxS subunit: IL334_000728 (87952859); pyridoxal 5'-phosphate synthase pdxT subunit: IL334_000649 (87952780).
  O-Phospho-4-hydroxy-L-threonine => 4-Hydroxy-L-threonine. O-Phospho-4-hydroxy-L-threonine + H2O <=> 4-Hydroxy-L-threonine + Orthophosphate (R05086, EC 4.2.3.1). Catalysed by threonine synthase: IL334_003882 (87956013).
  Pyridoxal => Pyridoxal phosphate. ATP + Pyridoxal <=> ADP + Pyridoxal phosphate (R00174, EC 2.7.1.35). Catalysed by pyridoxine kinase: IL334_003469 (87955600).
  Pyridoxal phosphate => Pyridoxal. Pyridoxal phosphate + H2O <=> Pyridoxal + Orthophosphate (R00173, EC 3.1.3.74). Catalysed by pyridoxal phosphate phosphatase PHOSPHO2: IL334_007157 (87959287).
  Pyridoxine <=> Pyridoxal. Pyridoxine + Oxygen <=> Pyridoxal + Hydrogen peroxide (R01711, EC 1.4.3.5). Catalysed by pyridoxamine 5'-phosphate oxidase: IL334_001575, IL334_002295.
  Pyridoxine => Pyridoxine phosphate. ATP + Pyridoxine <=> ADP + Pyridoxine phosphate (R01909, EC 2.7.1.35). Catalysed by pyridoxine kinase: IL334_003469.
  Pyridoxine phosphate => Pyridoxine. Pyridoxine + Orthophosphate <=> Pyridoxine phosphate + H2O (R01911, EC 3.1.3.74). Catalysed by pyridoxal phosphate phosphatase PHOSPHO2: IL334_007157.
  Pyridoxamine phosphate => Pyridoxal phosphate. Pyridoxamine phosphate + H2O + Oxygen <=> Pyridoxal phosphate + Ammonia + Hydrogen peroxide (R00277, EC 1.4.3.5). Catalysed by pyridoxamine 5'-phosphate oxidase: IL334_001575, IL334_002295.
  Pyridoxamine <=> Pyridoxal. Pyridoxamine + H2O + Oxygen <=> Pyridoxal + Ammonia + Hydrogen peroxide (R01710, EC 1.4.3.5). Catalysed by pyridoxamine 5'-phosphate oxidase: IL334_001575, IL334_002295.
  Pyridoxamine => Pyridoxamine phosphate. ATP + Pyridoxamine <=> ADP + Pyridoxamine phosphate (R02493, EC 2.7.1.35). Catalysed by pyridoxine kinase: IL334_003469.
  Pyridoxamine phosphate => Pyridoxamine. Pyridoxamine + Orthophosphate <=> Pyridoxamine phosphate + H2O (R02494, EC 3.1.3.74). Catalysed by pyridoxal phosphate phosphatase PHOSPHO2: IL334_007157.

## Other genes on the map
  IL334_003080 (87955211)
  IL334_003542 (87955673)

## Modules complete in this genome
  Pyridoxal phosphate biosynthesis, R5P + glyceraldehyde-3P + glutamine => pyridoxal-P (M00916)
